TRNA-queuosine biosynthesis in Helicobacter typhlonius

Class: tRNA modification. Proteins placed by automatic annotation (unreviewed entries).

Member: tRNA-guanosine(34) preQ1 transglycosylase (EC 2.4.2.29). Genes: tgt (LS75_006965, A0A099UIF3)
  7-aminomethyl-7-carbaguanine + guanosine(34) in tRNA = 7-aminomethyl-7-carbaguanosine(34) in tRNA + guanine [RHEA:24104]
Member: S-adenosylmethionine:tRNA ribosyltransferase-isomerase (EC 2.4.99.17). Genes: queA (LS75_002740, A0A0S4PYZ1)
  7-aminomethyl-7-carbaguanosine(34) in tRNA + S-adenosyl-L-methionine = epoxyqueuosine(34) in tRNA + adenine + L-methionine + 2 H(+) [RHEA:32155]
Member: epoxyqueuosine reductase (EC 1.17.99.6). Genes: LS75_004090 (A0A4V6HY18)
  epoxyqueuosine(34) in tRNA + AH2 = queuosine(34) in tRNA + A + H2O [RHEA:32159]
